Organism: Alteromonas mediterranea DE. Proteins placed by automatic annotation (unreviewed entries).

Member: anhydro-N-acetylmuramic acid kinase (EC 2.7.1.170). Genes: anmK (MADE_1015855, F2G2K0)
  1,6-anhydro-N-acetyl-beta-muramate + ATP + H2O = N-acetyl-D-muramate 6-phosphate + ADP + H(+) [RHEA:24952]
Member: N-acetylmuramic acid 6-phosphate etherase (EC 4.2.1.126). Genes: murQ (MADE_1002980, F2G7G4)
  N-acetyl-D-muramate 6-phosphate + H2O = N-acetyl-D-glucosamine 6-phosphate + (R)-lactate [RHEA:26410]
Member: UDP-N-acetylmuramate L-alanyl-gamma-D-glutamyl-meso-2,6-diaminoheptanedioate ligase (EC 6.3.2.45). Genes: mpl (MADE_1001050, F2G2Z9)
  UDP-N-acetyl-alpha-D-muramate + L-alanyl-gamma-D-glutamyl-meso-2,6-diaminopimelate + ATP = UDP-N-acetyl-alpha-D-muramoyl-L-alanyl-gamma-D-glutamyl-meso-2,6-diaminopimelate + ADP + phosphate + H(+) [RHEA:29563]
Other members. Genes: nagZ (MADE_1008305, F2G9C2)

Pathway: peptidoglycan recycling (cell wall biogenesis) in Alteromonas mediterranea DE.
